# Secondary metabolism > phenolics > p-coumaroyl-CoA biosynthesis > cinnamate 4-hydroxylase (C4H)

Organism: Sequoiadendron giganteum
Source: MapMan bin assignment (PLAZA 5.0)

Genes assigned to this bin (4):
SEGI_04572, SEGI_19102, SEGI_25580, SEGI_39154

Identifier: 9.2.1.2
Parent bin: Secondary metabolism > phenolics > p-coumaroyl-CoA biosynthesis
